Organism: Brassica napus
Source: MapMan bin assignment (PLAZA 5.0)

Genes assigned to this bin (2):
- A04p13430
- C04p47160

MapMan bin: Carbohydrate metabolism > oligosaccharide metabolism > raffinose synthase
Identifier: 3.4.2
Parent bin: Carbohydrate metabolism > oligosaccharide metabolism
